Organism: Mus musculus (translated from human by orthology)
Modification: phosphorylation

Substrates and sites (the sources may list a subunit or partner of the modifying enzyme):
Amph: Ser272 [HPRD, PhosphoSite, phosphoELM]; Ser276 [HPRD, PhosphoSite, phosphoELM]; Ser285 [HPRD, PhosphoSite, phosphoELM]
Ar: Ser495 [SIGNOR; PMID 21157430]
Cdk1: Thr161 [HPRD, KEA, PhosphoSite, REACH, RLIMS-P, SIGNOR, Sparser, dbPTM, phosphoELM; PMID 16565220, 17924679, 18452278, 18669648, 18691976, 18767875, 19651622, 19664995, 20068231, 7944411, 8344251, 19707596, 20347419, 20360007, 21468563, 21778139, 21900495, 22263797, 22425727, 24970150, 27303922, 27908669, 29435156, 29793495, 31979075, 33281346, 7819276, 8548828, 18220336, 19369195, 19690332]
Cdk11b: Thr488 [dbPTM; PMID 16327805]; Thr584 [PhosphoSite, SIGNOR; PMID 16327805]
Cdk12: Thr889 [PhosphoSite, SIGNOR; PMID 24662513]; Thr894 [PhosphoSite, SIGNOR; PMID 24662513]
Cdk2: Ser46 [HPRD, PhosphoSite]; Thr160 [HPRD, KEA, PhosphoSite, REACH, RLIMS-P, SIGNOR, Sparser, dbPTM, phosphoELM; PMID 14597612, 18452278, 18767875, 20068231, 10085115, 11113184, 11532001, 15302935, 15671017, 8393783, 8443411, 93010995, 11840777, 14551212, 19056339, 25271736, 25788262, 7880532, 8069918, 9244189, 1396589, 16325401, 17095507, 17192257, 17570665, 19690332, 20147522, 20360007, 21565702]; Thr165 [PhosphoSite]; Tyr168 [PhosphoSite]; Tyr179 [KEA; PMID 11959850]
Cdk4: Thr172 [HPRD, KEA, PhosphoNetworks, PhosphoSite, RLIMS-P, SIGNOR, Sparser, phosphoELM; PMID 14754892, 8139570, 14597415, 28368408]
Cdk5: Ser159 [REACH, SIGNOR, Sparser; PMID 10896159, 14586172, 19399237]
Cdk6: Thr177 [KEA, PhosphoSite, REACH, Sparser; PMID 16782892, 15664993]
[this protein]: Ser164 [HPRD, KEA, PhosphoSite, phosphoELM; PMID 11113184, 17192257, 9725911]; Thr170 [HPRD, KEA, PhosphoSite, phosphoELM; PMID 11113184, 17192257, 9725911]
Cdk9: Ser175 [PhosphoSite]; Thr186 [REACH, RLIMS-P, SIGNOR, Sparser; PMID 23064645, 27918433, 34207158]
Cilk1: Thr157 [HPRD, KEA, PhosphoSite, phosphoELM; PMID 10699974, 15988018]
Csnk2a1: Thr344 [HPRD, PhosphoSite, phosphoELM]; Thr360 [HPRD, PhosphoSite, phosphoELM]; Ser362 [HPRD, PhosphoSite, phosphoELM]; Ser370 [HPRD, PhosphoSite, phosphoELM]
Csnk2b: Ser209 [HPRD, PhosphoSite, phosphoELM]
Dab1: Ser491 [HPRD, PhosphoSite, phosphoELM]; Ser515 [HPRD, phosphoELM]
E2f1: Ser396 [SIGNOR; PMID 10428966]
Esr1: Ser106 [HPRD, PhosphoNetworks, PhosphoSite, phosphoELM]; Ser122 [HPRD, KEA, PhosphoNetworks, PhosphoSite, REACH, SIGNOR, Sparser, phosphoELM; PMID 15461668, 10949034, 12093745, 12118371, 15059947, 15528270, 16076840, 7491495, 7838153, 9528769, 21328450, 23850489, 28423697, 32340192]
Fmr1: Ser499 [PhosphoSite]
Fzr1: Ser151 [HPRD, PhosphoSite, phosphoELM]; Ser163 [HPRD, PhosphoSite, phosphoELM]
Grin2a: Ser1232 [HPRD, phosphoELM]
Kif11: Thr925 [HPRD, PhosphoSite, phosphoELM]
Lmna: Thr19 [HPRD, PhosphoSite, phosphoELM]; Ser22 [HPRD, PhosphoSite, phosphoELM]
Lmnb1: Ser24 [HPRD, PhosphoSite, phosphoELM]; Ser394 [HPRD, PhosphoSite, phosphoELM]
Map2k1: Thr286 [HPRD, PhosphoSite, phosphoELM]
Mcm2: Ser4 [HPRD, PhosphoSite]; Ser5 [HPRD, KEA, PhosphoSite; PMID 16864800]; Ser7 [HPRD, PhosphoSite]; Ser12 [HPRD, KEA, PhosphoSite, phosphoELM; PMID 16446360]; Ser27 [HPRD, PhosphoSite, SIGNOR, phosphoELM; PMID 16899510]; Ser40 [HPRD, KEA, PhosphoSite, phosphoELM; PMID 16446360]; Ser41 [HPRD, KEA, PhosphoSite, SIGNOR, phosphoELM; PMID 16446360, 16899510]; Ser53 [HPRD, KEA, PhosphoSite, phosphoELM; PMID 16446360]; Thr59 [HPRD, PhosphoSite, phosphoELM]; Ser108 [HPRD, KEA, PhosphoSite, phosphoELM; PMID 16446360]; Ser139 [HPRD, KEA, PhosphoSite, SIGNOR, phosphoELM; PMID 16899510]
Med1: Thr1459 [PhosphoSite, Sparser; PMID 31466944]
Myod1: Ser200 [phosphoELM]
Nes: Thr316 [HPRD, PhosphoSite, phosphoELM]
Nr5a1: Ser203 [HPRD, PhosphoSite, REACH, SIGNOR, Sparser, dbPTM, phosphoELM; PMID 17901130, 24232453, 26750456, 10230405, 19015234]
Pak1: Thr212 [HPRD, PhosphoSite, phosphoELM]
Pcgf6: Ser34 [HPRD, KEA, PhosphoSite, SIGNOR; PMID 12167161]
Polr2a: Ser1616 [PhosphoSite, phosphoELM]; Ser1619 [PhosphoSite, SIGNOR, phosphoELM; PMID 14662762, 24746699]; Ser1640 [SIGNOR; PMID 14662762]; Ser1864 [SIGNOR; PMID 14662762, 24746699]; Ser1871 [SIGNOR; PMID 14662762, 24746699]; Ser1878 [PhosphoSite, RLIMS-P; PMID 27197304]; Ser1882 [SIGNOR; PMID 14662762, 24746699]; Thr1885 [SIGNOR; PMID 14662762]; Ser1892 [SIGNOR; PMID 14662762, 24746699]; Ser1899 [SIGNOR; PMID 14662762, 24746699]; Ser1913 [SIGNOR; PMID 14662762, 24746699]; Ser1920 [SIGNOR; PMID 14662762, 24746699]; Ser1927 [SIGNOR; PMID 14662762, 24746699]; Ser1934 [SIGNOR; PMID 14662762, 24746699]; Ser1944 [SIGNOR; PMID 14662762]; Ser1951 [SIGNOR; PMID 14662762, 24746699]
Pou2f1: Ser388 [KEA, phosphoELM; PMID 1684878, 9368058]
Pou5f1: Ser12 [PhosphoSite, SIGNOR; PMID 31306665]
Ppp1r1b: Thr75 [HPRD, PhosphoSite, phosphoELM]
Psen1: Thr354 [HPRD, PhosphoSite, phosphoELM]
Rab4a: Ser204 [HPRD, PhosphoSite, phosphoELM]
Rara: Ser77 [KEA, PhosphoNetworks, PhosphoSite, REACH, SIGNOR, Sparser, phosphoELM; PMID 9230306, 11955452, 16769902, 22135230, 23637584]; Ser461 [PhosphoNetworks, PhosphoSite]
Rarg: Ser66 [PhosphoSite, SIGNOR; PMID 10748061]; Ser68 [PhosphoSite, SIGNOR; PMID 10748061]; Ser77 [PhosphoSite, SIGNOR; PMID 10748061]; Ser79 [PhosphoSite, SIGNOR; PMID 10748061]
Rb1: Ser243 [HPRD, PhosphoSite, phosphoELM]; Thr246 [HPRD, PhosphoSite, phosphoELM]; Thr367 [HPRD, PhosphoSite, phosphoELM]; Ser773 [PhosphoSite]; Ser800 [HPRD, PhosphoSite, phosphoELM]; Ser804 [HPRD, PhosphoSite, phosphoELM]
Rbl2: Ser410 [HPRD, PhosphoSite, phosphoELM]; Thr414 [HPRD, PhosphoSite, phosphoELM]; Thr639 [HPRD, PhosphoSite, phosphoELM]; Ser659 [HPRD, PhosphoSite, phosphoELM]; Ser684 [HPRD, PhosphoSite, phosphoELM]; Ser1040 [HPRD, PhosphoSite, phosphoELM]; Ser1064 [HPRD, PhosphoSite, phosphoELM]; Ser1076 [HPRD, PhosphoSite, phosphoELM]; Thr1093 [HPRD, PhosphoSite, phosphoELM]; Ser1108 [HPRD, PhosphoSite, phosphoELM]
Smad1: Ser206 [HPRD, PhosphoSite, phosphoELM]
Src: Ser74 [HPRD, PhosphoSite, phosphoELM]
Stmn1: Ser38 [HPRD, PhosphoSite, phosphoELM]
Supt5h: Ser767 [PhosphoSite]; Thr769 [PhosphoSite]; Ser776 [PhosphoSite]; Thr785 [PhosphoSite]
Syn1: Ser551 [HPRD, PhosphoSite, phosphoELM]
Tp53: Ser373 [HPRD, KEA, PhosphoSite, SIGNOR, phosphoELM; PMID 9315650, 9571186]; Ser375 [HPRD, KEA, PhosphoSite, SIGNOR, phosphoELM; PMID 1454855, 9315650]; Ser389 [HPRD, KEA, PhosphoSite, SIGNOR, phosphoELM; PMID 10348343, 10747897, 1088347, 10884347, 16083285, 16552184, 9315650]
Xrn2: Thr439 [PhosphoSite, SIGNOR; PMID 26728557]

Enzyme: Cdk7
Protein name: Cyclin-dependent kinase 7